A KEGG organism pathway
Organism: Pandoraea pnomenusa RB38 (Prokaryotes > Bacteria > Betaproteobacteria > Pandoraea)
Derived from the reference map by orthology, which does not show that the pathway is active here.

[Reactions]
  Toluene => Benzyl alcohol. Benzyl alcohol + 2 Oxidized ferredoxin + H2O <=> Toluene + Oxygen + 2 Reduced ferredoxin + 2 H+ (R02550, EC 1.14.15.26, 1.14.13.-). Catalysed by toluene monooxygenase electron transfer component: DA70_22375.
  Benzaldehyde => Benzoate. Benzaldehyde + NAD+ + H2O <=> Benzoate + NADH + H+ (R01419, EC 1.2.1.28). Catalysed by benzaldehyde dehydrogenase (NAD): DA70_15165.
  Toluene => 3-Cresol. Toluene + Oxygen + NADPH + H+ <=> 3-Cresol + NADP+ + H2O (R03562, EC 1.14.13.-). Catalysed by toluene monooxygenase electron transfer component: DA70_22375.
  3-Hydroxybenzaldehyde => 3-Hydroxybenzoate. 3-Hydroxybenzaldehyde + NAD+ + H2O <=> 3-Hydroxybenzoate + NADH + H+ (R07667, EC 1.2.1.28). Catalysed by benzaldehyde dehydrogenase (NAD): DA70_15165.
  Toluene => 4-Cresol. Toluene + NADH + H+ + Oxygen <=> 4-Cresol + NAD+ + H2O (R05666, EC 1.14.13.236). Catalysed by toluene monooxygenase electron transfer component: DA70_22375.
  4-Hydroxybenzaldehyde => 4-Hydroxybenzoate. 4-Hydroxybenzaldehyde + NAD+ + H2O <=> 4-Hydroxybenzoate + NADH + H+ (R01293, EC 1.2.1.28). Catalysed by benzaldehyde dehydrogenase (NAD): DA70_15165.
  3-Chloro-2-methyldienelactone => 3-Chloro-2-methylmaleylacetate. 3-Chloro-2-methyldienelactone + H2O <=> 3-Chloro-2-methylmaleylacetate (R09220, EC 3.1.1.45). Catalysed by carboxymethylenebutenolidase: DA70_00675.
  2-Chloro-5-methyl-cis-dienelactone => 2-Chloro-5-methylmaleylacetate. 2-Chloro-5-methyl-cis-dienelactone + H2O <=> 2-Chloro-5-methylmaleylacetate (R09222, EC 3.1.1.45). Catalysed by carboxymethylenebutenolidase: DA70_00675.
  2-Chloro-5-methylmaleylacetate => 5-Methylmaleylacetate. 2-Chloro-5-methylmaleylacetate + NADH + H+ <=> 5-Methylmaleylacetate + NAD+ + Hydrochloric acid (R09223, EC 1.3.1.32). Catalysed by maleylacetate reductase: DA70_09455.
  5-Methylmaleylacetate => 2-Methyl-3-oxoadipate. 5-Methylmaleylacetate + NADH + H+ <=> 2-Methyl-3-oxoadipate + NAD+ (R09224, EC 1.3.1.32). Catalysed by maleylacetate reductase: DA70_09455.

Name of this pathway: Toluene degradation - Pandoraea pnomenusa RB38
KEGG pathway ppno00623
Class: Metabolism > Xenobiotics biodegradation and metabolism
